Path2Models BMID000000140280: Fatty acid elongation
Organism: Mycobacterium intracellulare MOTT-64
20 reactions and 45 genes.
The model assigns no subsystems; reactions are grouped by the KEGG pathway of their KEGG reaction, so a group may be only a fragment of its pathway. Arrows are two-way because the pipeline did not curate directions.

1. butanoyl-CoA:acetyl-CoA C-butanoyltransferase (MNXR343_i), EC 2.3.1.155, 2.3.1.16, 2.3.1.9
   CoA + 3-oxohexanoyl-CoA ⇌ acetyl-CoA(4-) + butanoyl-CoA  (intracellular)
   Genes: fadA6 or OCQ_RS02660 or OCQ_RS02765 or OCQ_RS03670 or OCQ_RS04270 or OCQ_RS04560 or OCQ_RS04735 or OCQ_RS05460 or OCQ_RS06785 or OCQ_RS06925 or OCQ_RS08145 or OCQ_RS08155 or OCQ_RS08230 or OCQ_RS09740 or OCQ_RS12445 or OCQ_RS14105 or OCQ_RS14280 or OCQ_RS18955 or OCQ_RS23995

2. (S)-hydroxyhexanoyl-CoA:NAD+ oxidoreductase (MNXR2901_i), EC 1.1.1.211, 1.1.1.35
   H(+) + NADH(2-) + 3-oxohexanoyl-CoA ⇌ (S)-3-hydroxyhexanoyl-CoA + NAD(+)  (intracellular)
   Genes: OCQ_RS04275

3. (S)-Hydroxyhexanoyl-CoA hydro-lyase (MNXR1866_i), EC 4.2.1.-, 4.2.1.17, 4.2.1.74
   H2O + trans-hex-2-enoyl-CoA ⇌ (S)-3-hydroxyhexanoyl-CoA  (intracellular)
   Genes: OCQ_RS01245 or echA20 or OCQ_RS02800 or OCQ_RS02915 or OCQ_RS04275 or OCQ_RS04510 or OCQ_RS04790 or OCQ_RS05440 or OCQ_RS05445 or OCQ_RS05895 or OCQ_RS08930 or OCQ_RS14275 or OCQ_RS15670 or OCQ_RS17155 or OCQ_RS17715 or OCQ_RS18770 or OCQ_RS21940 or OCQ_RS21950 or OCQ_RS22135 or OCQ_RS22880 or OCQ_RS24210

4. (S)-hydroxyoctanoyl-CoA:NAD+ oxidoreductase (MNXR2902_i), EC 1.1.1.211, 1.1.1.35
   H(+) + NADH(2-) + 3-oxooctanoyl-CoA ⇌ (S)-3-hydroxyoctanoyl-CoA + NAD(+)  (intracellular)
   Genes: OCQ_RS04275

5. (S)-Hydroxyoctanoyl-CoA hydro-lyase (MNXR1867_i), EC 4.2.1.17, 4.2.1.74
   H2O + trans-oct-2-enoyl-CoA ⇌ (S)-3-hydroxyoctanoyl-CoA  (intracellular)
   Genes: OCQ_RS01245 or echA20 or OCQ_RS02800 or OCQ_RS02915 or OCQ_RS04275 or OCQ_RS04510 or OCQ_RS04790 or OCQ_RS05440 or OCQ_RS05445 or OCQ_RS05895 or OCQ_RS08930 or OCQ_RS14275 or OCQ_RS15670 or OCQ_RS17155 or OCQ_RS17715 or OCQ_RS18770 or OCQ_RS21940 or OCQ_RS21950 or OCQ_RS22135 or OCQ_RS22880 or OCQ_RS24210

6. (S)-hydroxydecanoyl-CoA:NAD+ oxidoreductase (MNXR2903_i), EC 1.1.1.211, 1.1.1.35
   H(+) + NADH(2-) + 3-oxodecanoyl-CoA ⇌ (S)-3-hydroxydecanoyl-CoA + NAD(+)  (intracellular)
   Genes: OCQ_RS04275

7. (S)-Hydroxydecanoyl-CoA hydro-lyase (MNXR1868_i), EC 4.2.1.17, 4.2.1.74
   H2O + trans-dec-2-enoyl-CoA ⇌ (S)-3-hydroxydecanoyl-CoA  (intracellular)
   Genes: OCQ_RS01245 or echA20 or OCQ_RS02800 or OCQ_RS02915 or OCQ_RS04275 or OCQ_RS04510 or OCQ_RS04790 or OCQ_RS05440 or OCQ_RS05445 or OCQ_RS05895 or OCQ_RS08930 or OCQ_RS14275 or OCQ_RS15670 or OCQ_RS17155 or OCQ_RS17715 or OCQ_RS18770 or OCQ_RS21940 or OCQ_RS21950 or OCQ_RS22135 or OCQ_RS22880 or OCQ_RS24210

8. (S)-3-hydroxydodecanoyl-CoA:NAD+ oxidoreductase (MNXR2904_i), EC 1.1.1.211, 1.1.1.35
   H(+) + NADH(2-) + 3-oxolauroyl-CoA ⇌ (S)-3-hydroxylauroyl-CoA + NAD(+)  (intracellular)
   Genes: OCQ_RS04275

9. (S)-3-Hydroxydodecanoyl-CoA hydro-lyase (MNXR1869_i), EC 4.2.1.17, 4.2.1.74
   H2O + trans-dodec-2-enoyl-CoA(4-) ⇌ (S)-3-hydroxylauroyl-CoA  (intracellular)
   Genes: OCQ_RS01245 or echA20 or OCQ_RS02800 or OCQ_RS02915 or OCQ_RS04275 or OCQ_RS04510 or OCQ_RS04790 or OCQ_RS05440 or OCQ_RS05445 or OCQ_RS05895 or OCQ_RS08930 or OCQ_RS14275 or OCQ_RS15670 or OCQ_RS17155 or OCQ_RS17715 or OCQ_RS18770 or OCQ_RS21940 or OCQ_RS21950 or OCQ_RS22135 or OCQ_RS22880 or OCQ_RS24210

10. (S)-3-Hydroxytetradecanoyl-CoA:NAD+ oxidoreductase (MNXR2905_i), EC 1.1.1.211, 1.1.1.35
   H(+) + NADH(2-) + 3-oxotetradecanoyl-CoA ⇌ (S)-3-hydroxytetradecanoyl-CoA + NAD(+)  (intracellular)
   Genes: OCQ_RS04275

11. (S)-3-Hydroxytetradecanoyl-CoA hydro-lyase (MNXR1870_i), EC 4.2.1.17, 4.2.1.74
   H2O + trans-tetradec-2-enoyl-CoA ⇌ (S)-3-hydroxytetradecanoyl-CoA  (intracellular)
   Genes: OCQ_RS01245 or echA20 or OCQ_RS02800 or OCQ_RS02915 or OCQ_RS04275 or OCQ_RS04510 or OCQ_RS04790 or OCQ_RS05440 or OCQ_RS05445 or OCQ_RS05895 or OCQ_RS08930 or OCQ_RS14275 or OCQ_RS15670 or OCQ_RS17155 or OCQ_RS17715 or OCQ_RS18770 or OCQ_RS21940 or OCQ_RS21950 or OCQ_RS22135 or OCQ_RS22880 or OCQ_RS24210

12. (S)-3-Hydroxyhexadecanoyl-CoA:NAD+ oxidoreductase (MNXR2906_i), EC 1.1.1.211, 1.1.1.35
   H(+) + NADH(2-) + 3-oxopalmitoyl-CoA(4-) ⇌ NAD(+) + (S)-3-hydroxypalmitoyl-CoA  (intracellular)
   Genes: OCQ_RS04275

13. (S)-3-Hydroxyhexadecanoyl-CoA hydro-lyase (MNXR1871_i), EC 4.2.1.17, 4.2.1.74
   H2O + (E)-hexadec-2-enoyl-CoA ⇌ (S)-3-hydroxypalmitoyl-CoA  (intracellular)
   Genes: OCQ_RS01245 or echA20 or OCQ_RS02800 or OCQ_RS02915 or OCQ_RS04275 or OCQ_RS04510 or OCQ_RS04790 or OCQ_RS05440 or OCQ_RS05445 or OCQ_RS05895 or OCQ_RS08930 or OCQ_RS14275 or OCQ_RS15670 or OCQ_RS17155 or OCQ_RS17715 or OCQ_RS18770 or OCQ_RS21940 or OCQ_RS21950 or OCQ_RS22135 or OCQ_RS22880 or OCQ_RS24210

14. hexadecanoyl-CoA:NADP+ trans-2-oxidoreductase (MNXR14765_i), EC 1.3.1.38, 1.3.1.8
   H(+) + (E)-hexadec-2-enoyl-CoA + NADPH ⇌ NADP(+) + palmitoyl-CoA  (intracellular)
   Genes: OCQ_RS09455

15. trans-Tetradec-2-enoyl-CoA reductase (MNXR15513_i), EC 1.3.1.38, 1.3.1.8
   H(+) + NADPH + trans-tetradec-2-enoyl-CoA ⇌ myristoyl-CoA(4-) + NADP(+)  (intracellular)
   Genes: OCQ_RS09455

16. trans-Dodec-2-enoyl-CoA reductase (MNXR15466_i), EC 1.3.1.38, 1.3.1.8
   H(+) + NADPH + trans-dodec-2-enoyl-CoA(4-) ⇌ lauroyl-CoA(4-) + NADP(+)  (intracellular)
   Genes: OCQ_RS09455

17. trans-Dec-2-enoyl-CoA reductase (MNXR15771_i), EC 1.3.1.38, 1.3.1.8
   H(+) + trans-dec-2-enoyl-CoA + NADPH ⇌ decanoyl-CoA + NADP(+)  (intracellular)
   Genes: OCQ_RS09455

18. trans-Oct-2-enoyl-CoA reductase (MNXR11079_i), EC 1.3.1.38, 1.3.1.8
   H(+) + NADPH + trans-oct-2-enoyl-CoA ⇌ octanoyl-CoA(4-) + NADP(+)  (intracellular)
   Genes: OCQ_RS09455

19. trans-Hex-2-enoyl-CoA reductase (MNXR11078_i), EC 1.3.1.38, 1.3.1.8
   H(+) + NADPH + trans-hex-2-enoyl-CoA ⇌ NADP(+) + hexanoyl-CoA  (intracellular)
   Genes: OCQ_RS09455

20. Palmitoyl-CoA hydrolase (MNXR1988_i), EC 3.1.2.2, 3.1.2.22
   H2O + palmitoyl-CoA ⇌ H(+) + palmitate + CoA  (intracellular)
   Genes: OCQ_RS14980 or tesB or OCQ_RS10660 or OCQ_RS20375